# Cell cycle organisation > mitosis and meiosis > chromosome segregation > centromere assembly and maintenance > centromere maintenance factor (GIP)

Organism: Triticum aestivum
Source: MapMan bin assignment (PLAZA 5.0)

Genes assigned to this bin (5):
- LOC123105719 (mitotic-spindle organizing protein 1B)
- LOC123143953 (mitotic-spindle organizing protein 1A-like)
- LOC123181897 (mitotic-spindle organizing protein 1A)
- LOC123123544 (mitotic-spindle organizing protein 1A)
- LOC123114051 (mitotic-spindle organizing protein 1B)

Identifier: 13.3.2.2.2
Parent bin: Cell cycle organisation > mitosis and meiosis > chromosome segregation > centromere assembly and maintenance
